# Integrated stress response (ISR) signaling pathway - Micromonas commoda
KEGG pathway mis04156
Organism: Micromonas commoda (Eukaryotes > Plants > Green algae > Mamiellophyceae)
Genes are placed on KEGG's reference pathway by orthology. The organism may not use every step.
Class: Cellular Processes > Cell growth and death

[Genes]
* MICPUN_112720: heat shock binding protein 70, ER luminal [K09490; EC 5.6.1.10]
* MICPUN_58268: predicted protein [K16196; EC 2.7.11.1]
* ATG8 (MICPUN_109644): autophagy-related protein 8 [K08341]
* MICPUN_106749: predicted protein [K04079]
* MICPUN_56723: predicted protein [K23010; EC 3.4.24.-]
* MICPUN_59450: lon protease [K08675; EC 3.4.21.53]
* MICPUN_96274: predicted protein [K16194; EC 2.7.11.1]
* EIF2A (MICPUN_107420): predicted protein [K03237]
* MICPUN_78847: predicted protein [K03238]
* MICPUN_97729: predicted protein [K03242]
* MICPUN_59380: predicted protein [K03754]
* MICPUN_62311: predicted protein [K03241]
* MICPUN_84208: predicted protein [K03680]
* MICPUN_59536: predicted protein [K03240]
* trnM1 (MicpuN_chl51): tRNA-Met [K14230]
* trnM2 (MicpuN_chl52): tRNA-Met [K14230]
* trnM3 (MicpuN_chl89): tRNA-Met [K14230]
* trnM(CAT)_1 (MicpuN_mit10): tRNA-His [K14230]
* trnM(CAT)_2 (MicpuN_mit42): tRNA-His [K14230]
* trnM(CAT)_3 (MicpuN_mit56): tRNA-His [K14230]
* trnM(CAT)_4 (MicpuN_mit59): tRNA-His [K14230]
* PP1 (MICPUN_104871): Serine/threonine specific protein phosphatase PP1 catalytic subunit [K06269; EC 3.1.3.16]
* MICPUN_63978: heat shock protein 70, mitochondrial precursor [K04043]
* MICPUN_105208: predicted protein [K04077; EC 5.6.1.7]
* MICPUN_108921: predicted protein [K04077; EC 5.6.1.7]
* CPN-60 (MICPUN_98964): chaperonin 60 beta [K04077; EC 5.6.1.7]
* TOR (MICPUN_88899): target of rapamycin kinase [K07203; EC 2.7.11.1]
* MICPUN_80694: predicted protein [K07204]
* MICPUN_84234: predicted protein [K08266]
* MICPUN_62371: predicted protein [K11137]
* CUP499 (MICPUN_107435): predicted protein [K20403]
